A KEGG organism pathway
Organism: Chitinophaga sancti (Prokaryotes > Bacteria > Bacteroidota > Chitinophaga)
Projected from a reference pathway through KEGG orthologs, so not all of it need apply to this organism.

## Genes
* SIO70_06800: long-chain fatty acid--CoA ligase [K01897; EC 6.2.1.3]
* SIO70_08155: long-chain fatty acid--CoA ligase [K01897; EC 6.2.1.3]
* icd (SIO70_29415): NADP-dependent isocitrate dehydrogenase [K00031; EC 1.1.1.42]
* SIO70_29420: NADP-dependent isocitrate dehydrogenase [K00031; EC 1.1.1.42]
* SIO70_25870: hydroxymethylglutaryl-CoA lyase [K01640; EC 4.1.3.4]
* SIO70_06435: superoxide dismutase [K04564; EC 1.15.1.1]
* SIO70_07870: superoxide dismutase [K04564; EC 1.15.1.1]

Name of this pathway: Peroxisome - Chitinophaga sancti
KEGG pathway csac04146
Class: Cellular Processes > Transport and catabolism

Peroxisomes are essential organelles that play a key role in redox signalling and lipid homeostasis. They contribute to many crucial metabolic processes such as fatty acid oxidation, biosynthesis of ether lipids and free radical detoxification. The biogenesis of peroxisomes starts with the early peroxins PEX3, PEX16 and PEX19 and proceeds via several steps. The import of membrane proteins into peroxisomes needs PEX19 for recognition, targeting and insertion via docking at PEX3. Matrix proteins in the cytosol are recognized by peroxisomal targeting signals (PTS) and transported to the docking complex at the peroxisomal membrane. Peroxisomes' deficiencies lead to severe and often fatal inherited peroxisomal disorders (PD). PDs are usually classified in two groups. The first group is disorders of peroxisome biogenesis which include Zellweger syndrome, and the second group is single peroxisomal enzyme deficiencies.
